# Enzyme classification > EC_1 oxidoreductases > EC_1.18 oxidoreductase acting on iron-sulfur protein as donor

Organism: Davidia involucrata
Source: MapMan bin assignment (PLAZA 5.0)

Genes assigned to this bin (2):
- Dinv10130
- Dinv10795

Identifier: 50.1.17
Parent bin: Enzyme classification > EC_1 oxidoreductases
